A KEGG organism pathway
Organism: Moraxella nasibovis (Prokaryotes > Bacteria > other Gammaproteobacteria > Moraxella)
Genes are placed on KEGG's reference pathway by orthology. The organism may not use every step.

## Genes
secD (LU290_05950): protein translocase subunit SecD [K03072]
secF (LU290_05955): protein translocase subunit SecF [K03074]
secE (LU290_01175): preprotein translocase subunit SecE [K03073]
secG (LU290_09790): preprotein translocase subunit SecG [K03075]
secY (LU290_08800): preprotein translocase subunit SecY [K03076]
yajC (LU290_05945): preprotein translocase subunit YajC [K03210]
yidC (LU290_10610): membrane protein insertase YidC [K03217]
secA (LU290_09240): preprotein translocase subunit SecA [K03070; EC 7.4.2.8]
ftsY (LU290_05220): signal recognition particle-docking protein FtsY [K03110]
secB (LU290_02810): protein-export chaperone SecB [K03071]
ffh (LU290_04125): signal recognition particle protein [K03106; EC 3.6.5.4]
tatA (LU290_00535): Sec-independent protein translocase subunit TatA [K03116]
tatB (LU290_00530): Sec-independent protein translocase protein TatB [K03117]
tatC (LU290_00525): twin-arginine translocase subunit TatC [K03118]

The pathway described above: Bacterial secretion system - Moraxella nasibovis
KEGG pathway mnj03070
Class: Environmental Information Processing > Membrane transport

Gram-negative bacteria secrete a wide range of proteins whose functions include biogenesis of organelles, such as pilli and flagella, nutrient acquisition, virulence, and efflux of drugs and other toxins. Six distinct secretion systems have been shown to mediate protein export through the inner and outer membranes of Gram-negative bacteria. These pathways are highly conserved throughout the Gram-negative bacterial species. In Gram-positive bacteria, secreted proteins are commonly translocated across the single membrane by the Sec pathway or the two-arginine (Tat) pathway.
